One subsystem of phaeogem Undaria pinnatifida, a genome-scale metabolic model of Undaria pinnatifida: 4 reactions and 5 genes.

- H+ + L-arogenate -> CO2 + H2O + L-phenylalanine in the cytosol. L-Arogenate hydro-lyase (decarboxylating), encoded by (UNPIN0952CG0040) or (UNPIN1301CG0040 and UNPIN0297CG0020).
- chorismate <-> prephenate in the cytosol. Chorismate pyruvatemutase, encoded by UNPIN0118CG0190.
- L-arogenate + oxaloacetate <-> prephenate + L-aspartate in the cytosol. L-Aspartate:2-oxoglutarate aminotransferase, encoded by UNPIN0046CG0300.
- L-arogenate + 2-oxoglutarate <-> prephenate + L-glutamate in the cytosol. L-arogenate:2-oxoglutarate aminotransferase, encoded by UNPIN0046CG0300.

Subsystem: L-phenylalanine biosynthesis II